Pathway: Pantothenate and CoA biosynthesis - Desulfosporosinus orientis
KEGG pathway dor00770
Organism: Desulfosporosinus orientis (Prokaryotes > Bacteria > Clostridia > Desulfosporosinus)
The steps and any description are KEGG's general ones. This genome's genes are matched to them by orthology.
Class: Metabolism > Metabolism of cofactors and vitamins

## Pantothenate biosynthesis, valine/L-aspartate => pantothenate (module M00119, complete in this genome)
1. L-Valine <=> 3-Methyl-2-oxobutanoic acid. L-Valine + 2-Oxoglutarate <=> 3-Methyl-2-oxobutanoic acid + L-Glutamate (R01214, EC 2.6.1.42). Catalysed by branched-chain amino acid aminotransferase: Desor_3546, Desor_1461.
2. 3-Methyl-2-oxobutanoic acid => 2-Dehydropantoate. 5,10-Methylenetetrahydrofolate + 3-Methyl-2-oxobutanoic acid + H2O <=> Tetrahydrofolate + 2-Dehydropantoate (R01226, EC 2.1.2.11). Catalysed by 3-methyl-2-oxobutanoate hydroxymethyltransferase: Desor_3351, Desor_1772, Desor_3669, Desor_4277.
3. 2-Dehydropantoate <=> (R)-Pantoate. (R)-Pantoate + NADP+ <=> 2-Dehydropantoate + NADPH + H+ (R02472, EC 1.1.1.169). Catalysed by 2-dehydropantoate 2-reductase: Desor_1342, Desor_4044.
4. New starting compound: L-Aspartate => beta-Alanine. L-Aspartate <=> beta-Alanine + CO2 (R00489, EC 4.1.1.11). Catalysed by aspartate 1-decarboxylase: Desor_0086.
5. (R)-Pantoate + beta-Alanine => Pantothenate. ATP + (R)-Pantoate + beta-Alanine <=> AMP + Diphosphate + Pantothenate (R02473, EC 6.3.2.1). Catalysed by pantoate--beta-alanine ligase: Desor_0085.

## Coenzyme A biosynthesis, pantothenate => CoA (module M00120, complete in this genome)
1. Pantothenate => D-4'-Phosphopantothenate. ATP + Pantothenate <=> ADP + D-4'-Phosphopantothenate (R03018, EC 2.7.1.33). Catalysed by type III pantothenate kinase: Desor_0093.
2. D-4'-Phosphopantothenate => (R)-4'-Phosphopantothenoyl-L-cysteine. CTP + D-4'-Phosphopantothenate + L-Cysteine <=> CMP + Diphosphate + (R)-4'-Phosphopantothenoyl-L-cysteine (R04231, EC 6.3.2.5). Catalysed by phosphopantothenoylcysteine decarboxylase / phosphopantothenate---cysteine ligase: Desor_4746.
3. (R)-4'-Phosphopantothenoyl-L-cysteine => Pantetheine 4'-phosphate. (R)-4'-Phosphopantothenoyl-L-cysteine <=> Pantetheine 4'-phosphate + CO2 (R03269, EC 4.1.1.36). Catalysed by phosphopantothenoylcysteine decarboxylase / phosphopantothenate---cysteine ligase: Desor_4746.
4. Pantetheine 4'-phosphate <=> Dephospho-CoA. ATP + Pantetheine 4'-phosphate <=> Diphosphate + Dephospho-CoA (R03035, EC 2.7.7.3). Catalysed by pantetheine-phosphate adenylyltransferase: Desor_3624.
5. Dephospho-CoA => CoA. ATP + Dephospho-CoA <=> ADP + CoA (R00130, EC 2.7.1.24). Catalysed by dephospho-CoA kinase: Desor_3587.

## Further reactions
- 3-Aminopropanal => beta-Alanine. 3-Aminopropanal + NAD+ + H2O <=> beta-Alanine + NADH + H+ (R00904, EC 1.2.1.3). Catalysed by aldehyde dehydrogenase (NAD+): Desor_4311.
- CoA + Apo-[acyl-carrier protein] => Acyl-carrier protein + Adenosine 3',5'-bisphosphate. CoA + Apo-[acyl-carrier protein] <=> Adenosine 3',5'-bisphosphate + Acyl-carrier protein (R01625, EC 2.7.8.7, 2.7.8.-). Catalysed by holo-[acyl-carrier protein] synthase: Desor_0519; 4'-phosphopantetheinyl transferase: Desor_5132, Desor_3729.
- Pyruvate => (S)-2-Acetolactate. (S)-2-Acetolactate + CO2 <=> 2 Pyruvate (R00226, EC 2.2.1.6). Catalysed by acetolactate synthase I/II/III large subunit: Desor_3545, Desor_4027; acetolactate synthase I/III small subunit: Desor_3544, Desor_4026.
- (S)-2-Acetolactate => (R)-2,3-Dihydroxy-3-methylbutanoate. (R)-2,3-Dihydroxy-3-methylbutanoate + NADP+ <=> (S)-2-Acetolactate + NADPH + H+ (R04439, EC 1.1.1.86). Catalysed by ketol-acid reductoisomerase: Desor_3543.
- (R)-2,3-Dihydroxy-3-methylbutanoate => 3-Methyl-2-oxobutanoic acid. (R)-2,3-Dihydroxy-3-methylbutanoate <=> 3-Methyl-2-oxobutanoic acid + H2O (R04441, EC 4.2.1.9). Catalysed by dihydroxy-acid dehydratase: Desor_3561, Desor_3025, Desor_3026.
- 5,6-Dihydrouracil <=> Uracil. 5,6-Dihydrouracil + NAD+ <=> Uracil + NADH + H+ (R00977, EC 1.3.1.1). Catalysed by dihydropyrimidine dehydrogenase (NAD+) subunit PreA: Desor_1363.
- 5,6-Dihydrouracil => 3-Ureidopropionate. 5,6-Dihydrouracil + H2O <=> 3-Ureidopropionate (R02269, EC 3.5.2.2). Catalysed by dihydropyrimidinase: Desor_1375.
- Pantetheine => Pantetheine 4'-phosphate. ATP + Pantetheine <=> ADP + Pantetheine 4'-phosphate (R02971, EC 2.7.1.33). Catalysed by type III pantothenate kinase: Desor_0093.
- N-((R)-Pantothenoyl)-L-cysteine => (R)-4'-Phosphopantothenoyl-L-cysteine. ATP + N-((R)-Pantothenoyl)-L-cysteine <=> ADP + (R)-4'-Phosphopantothenoyl-L-cysteine (R04391, EC 2.7.1.33). Catalysed by type III pantothenate kinase: Desor_0093.

## Modules complete in this genome
- Valine/isoleucine biosynthesis, pyruvate => valine / 2-oxobutanoate => isoleucine (M00019)
- Pantothenate biosynthesis, valine/L-aspartate => pantothenate (M00119)
- Coenzyme A biosynthesis, pantothenate => CoA (M00120)
